Menaquinone biosynthesis in Melghiribacillus thermohalophilus

Class: Quinol/quinone metabolism. Proteins placed by automatic annotation (unreviewed entries).

Sub-pathway: menaquinol from 1,4-dihydroxy-2-naphthoate
Step 1 of 2: 1,4-dihydroxy-2-naphthoate polyprenyltransferase (EC 2.5.1.74). Genes: menA (EDD68_13022, A0A4R3MU98)
  an all-trans-polyprenyl diphosphate + 1,4-dihydroxy-2-naphthoate + H(+) = a 2-demethylmenaquinol + CO2 + diphosphate [RHEA:26478]
Step 2 of 2: demethylmenaquinone methyltransferase (EC 2.1.1.163). Genes: menG (EDD68_103134, A0A4R3NB49)
  a 2-demethylmenaquinol + S-adenosyl-L-methionine = a menaquinol + S-adenosyl-L-homocysteine + H(+) [RHEA:42640]

Not placed at a step:
Member: o-succinylbenzoate synthase (EC 4.2.1.113). Genes: menC (EDD68_11866, A0A4R3MVG8)
  (1R,6R)-6-hydroxy-2-succinyl-cyclohexa-2,4-diene-1-carboxylate = 2-succinylbenzoate + H2O [RHEA:10196]
Member: o-succinylbenzoate--CoA ligase (EC 6.2.1.26). Genes: menE (EDD68_13017, A0A4R3MPR8)
  2-succinylbenzoate + ATP + CoA = 2-succinylbenzoyl-CoA + AMP + diphosphate [RHEA:17009]
Member: isochorismate synthase (EC 5.4.4.2). Genes: menF (EDD68_13021, A0A4V2V0R0)
  chorismate = isochorismate [RHEA:18985]
Member: 2-succinyl-5-enolpyruvyl-6-hydroxy-3-cyclohexene-1-carboxylic-acid synthase (EC 2.2.1.9). Genes: menD (EDD68_13020, A0A4R3MSS5)
  isochorismate + 2-oxoglutarate + H(+) = 5-enolpyruvoyl-6-hydroxy-2-succinyl-cyclohex-3-ene-1-carboxylate + CO2 [RHEA:25593]
Member: 2-succinyl-6-hydroxy-2,4-cyclohexadiene-1-carboxylate synthase (EC 4.2.99.20). Genes: menH (EDD68_13019, A0A4R3MPQ8)
  5-enolpyruvoyl-6-hydroxy-2-succinyl-cyclohex-3-ene-1-carboxylate = (1R,6R)-6-hydroxy-2-succinyl-cyclohexa-2,4-diene-1-carboxylate + pyruvate [RHEA:25597]
Member: 1,4-dihydroxy-2-naphthoyl-CoA synthase (EC 4.1.3.36). Genes: menB (EDD68_13018, A0A4R3MVF7)
  2-succinylbenzoyl-CoA + H(+) = 1,4-dihydroxy-2-naphthoyl-CoA + H2O [RHEA:26562]
